Pathway: Mismatch repair - Skermanella cutis
KEGG pathway skt03430
Organism: Skermanella cutis (Prokaryotes > Bacteria > Alphaproteobacteria > Skermanella)
Projected from a reference pathway through KEGG orthologs, so not all of it need apply to this organism.
Class: Genetic Information Processing > Replication and repair

Genes
  mutS (IGS68_27640): DNA mismatch repair protein MutS [K03555]
  mutL (IGS68_20325): DNA mismatch repair endonuclease MutL [K03572]
  IGS68_17755: UvrD-helicase domain-containing protein [K03657; EC 5.6.2.4]
  IGS68_17925: exodeoxyribonuclease VII large subunit [K03601; EC 3.1.11.6]
  IGS68_09650: exodeoxyribonuclease VII small subunit [K03602; EC 3.1.11.6]
  recJ (IGS68_16070): single-stranded-DNA-specific exonuclease RecJ [K07462; EC 3.1.-.-]
  IGS68_14255: single-stranded DNA-binding protein [K03111]
  ssb (IGS68_18845): single-stranded DNA-binding protein [K03111]
  dnaE (IGS68_13290): DNA polymerase III subunit alpha [K02337; EC 2.7.7.7]
  IGS68_00010: DNA polymerase III subunit beta [K02338; EC 2.7.7.7]
  IGS68_01725: DNA polymerase III subunit gamma/tau [K02343; EC 2.7.7.7]
  IGS68_27490: DNA polymerase III subunit delta [K02340; EC 2.7.7.7]
  IGS68_12645: DNA polymerase III subunit delta' [K02341; EC 2.7.7.7]
  IGS68_00910: 3'-5' exonuclease [K02342; EC 2.7.7.7]
  IGS68_16175: PAS domain-containing protein [K02342; EC 2.7.7.7]
  IGS68_21895: 3'-5' exonuclease [K02342; EC 2.7.7.7]
  dnaQ (IGS68_26375): DNA polymerase III subunit epsilon [K02342; EC 2.7.7.7]
  IGS68_34080: hypothetical protein [K02342; EC 2.7.7.7]
  IGS68_18375: DNA polymerase III subunit chi [K02339; EC 2.7.7.7]
  ligA (IGS68_05925): NAD-dependent DNA ligase LigA [K01972; EC 6.5.1.2]
